Ectoine biosynthesis in Marinomonas aquimarina

Class: Amine and polyamine biosynthesis. Proteins placed by automatic annotation (unreviewed entries).

Sub-pathway: L-ectoine from L-aspartate 4-semialdehyde
Step 1 of 3: diaminobutyrate--2-oxoglutarate transaminase (EC 2.6.1.76). Genes: ectB (MAQ5080_03088, A0A1A8TPX8)
  L-2,4-diaminobutanoate + 2-oxoglutarate = L-aspartate 4-semialdehyde + L-glutamate [RHEA:11160]
Step 2 of 3: diaminobutyrate acetyltransferase (EC 2.3.1.178). Genes: ectA (MAQ5080_03089, A0A1A8TMA8)
  L-2,4-diaminobutanoate + acetyl-CoA = (2S)-4-acetamido-2-aminobutanoate + CoA + H(+) [RHEA:16901]
Step 3 of 3: ectoine synthase (EC 4.2.1.108). Genes: ectC (MAQ5080_03087, A0A1A8TMY2)
  (2S)-4-acetamido-2-aminobutanoate = L-ectoine + H2O [RHEA:17281]
